# Amino acid metabolism > biosynthesis > glutamate family > histidine > imidazoleglycerol-phosphate synthase

Organism: Glycine max
Source: MapMan bin assignment (PLAZA 5.0)

Genes assigned to this bin (3):
- LOC100815533 (imidazole glycerol phosphate synthase hisHF, chloroplastic)
- LOC100500353 (imidazole glycerol phosphate synthase hisHF, chloroplastic)
- LOC106794222 (imidazole glycerol phosphate synthase hisHF-like)

Identifier: 4.1.1.2.5
Parent bin: Amino acid metabolism > biosynthesis > glutamate family > histidine
